Organism: Mus musculus (translated from human by orthology)
Evidence: text mining, prediction, high-throughput screens or automatic expansion of pathway diagrams; not curated as such by hand

Text-mined or predicted regulation:
1. Transcription factors without a cited paper, each regulates transcription of [this gene product]: Gabpa [ENCODE-proximal]

Target: Spag8
Identifier: Q3V0Q6
Protein name: Sperm-associated antigen 8